# Calcium signaling pathway - Maylandia zebra (zebra mbuna)
KEGG pathway mze04020
Organism: Maylandia zebra (zebra mbuna) (Eukaryotes > Animals > Fishes > other Teleostei)
Genes are placed on KEGG's reference pathway by orthology. The organism may not use every step.
Class: Environmental Information Processing > Signal transduction

Ca2+ that enters the cell from the outside is a principal source of signal Ca2+. Entry of Ca2+ is driven by the presence of a large electrochemical gradient across the plasma membrane. Cells use this external source of signal Ca2+ by activating various entry channels with widely different properties. The voltage-operated channels (VOCs) are found in excitable cells and generate the rapid Ca2+ fluxes that control fast cellular processes. There are many other Ca2+-entry channels, such as the receptor-operated channels (ROCs), for example the NMDA (N-methyl-D-aspartate) receptors (NMDARs) that respond to glutamate. There also are second-messenger-operated channels (SMOCs) and store-operated channels (SOCs). The other principal source of Ca2+ for signalling is the internal stores that are located primarily in the endoplasmic/sarcoplasmic reticulum (ER/SR), in which inositol-1,4,5-trisphosphate receptors (IP3Rs) or ryanodine receptors (RYRs) regulate the release of Ca2+. The principal activator of these channels is Ca2+ itself and this process of Ca2+-induced Ca2+ release is central to the mechanism of Ca2+ signalling. Various second messengers or modulators also control the release of Ca2+. IP3, which is generated by pathways using different isoforms of phospholipase C (PLCbeta, delta, epsilon, gamma and zeta), regulates the IP3Rs. Cyclic ADP-ribose (cADPR) releases Ca2+ via RYRs. Nicotinic acid adenine dinucleotide phosphate (NAADP) may activate a distinct Ca2+ release mechanism on separate acidic Ca2+ stores. Ca2+ release via the NAADP-sensitive mechanism may also feedback onto either RYRs or IP3Rs. cADPR and NAADP are generated by CD38. This enzyme might be sensitive to the cellular metabolism, as ATP and NADH inhibit it. The influx of Ca2+ from the environment or release from internal stores causes a very rapid and dramatic increase in cytoplasmic calcium concentration, which has been widely exploited for signal transduction. Some proteins, such as troponin C (TnC) involved in muscle contraction, directly bind to and sense Ca2+. However, in other cases Ca2+ is sensed through intermediate calcium sensors such as calmodulin (CALM).

[Interactions and regulation (reference wiring, genes placed by orthology)]
  slc8a2b group (slc8a2b, slc8a4a, slc8a3, slc8a2a, slc8a1b, slc8a4b, 101487495 [SLC8A]) is linked to Sodium cation and Calcium cation (relation type not given).
  Calcium cation is linked to plcd4b group (plcd4b, plcd1a, plcd3a, plcd4a, 101468079 [PLCD], 101469784 [PLCD]) and mcu (relation type not given).
  plcd4b group is linked to itpr1b group (itpr1b, itpr2, itpr3, 101463889 [ITPR1]) via D-myo-Inositol 1,4,5-trisphosphate.
  plcd4b group is linked to prkcaa group (prkcaa, prkcab, prkcbb, prkcg, 101478005 [PRKCB]) via Diacylglycerol.
  itpr1b group is linked to Calcium cation (relation type not given).
  prkcaa group is linked to Calcium cation (relation type not given).
  chrm3a group (chrm3a, chrm5b, chrm5a, adrb1, adrb2a, adrb3a, drd1b, drd1a, hrh2a, hrh2b, htr4, htr5ab, htr6, htr7, htr7c, adora2aa, adora2ab, adora2b, drd5a, 101488105 [ADRB2], 101481307 [DRD1], si:dkey-247m21.3, 101468556 [DRD5], 101474350 [DRD5], 112432154 [DRD5]) activates gnas group (gnas, gnal, 101467861 [GNAS], 101474191 [GNAL]).
  gnas group activates adcy1a group (adcy1a, adcy2a, adcy2b, adcy3a, adcy7, adcy8, adcy9a, adcy9b, 101470179 [ADCY1], 101464825 [ADCY2], 101471325 [ADCY3], 101468839 [ADCY8], si:dkey-206f10.1).
  adcy1a group is linked to prkacaa group (prkacaa, prkacba, prkacbb, prkacab) via 3',5'-Cyclic AMP.
  prkacaa group inhibits pln2 by phosphorylation.
  pln2 inhibits atp2a1l group (atp2a1l, atp2a2a, atp2a2b, atp2a3, atp2a1, si:dkey-28b4.8, 112435262 [ATP2A]).
  atp2a1l group is linked to Calcium cation (relation type not given).
  atp2b2 group (atp2b2, atp2b1a, atp2b3b, 101473100 [ATP2B], 101484996 [ATP2B]) is linked to Calcium cation (relation type not given).
  stim1a group (stim1a, stim2b, stim2a, 101477486 [STIM1]) activates orai1b/orai2/101487226 [ORAI1].
  orai1b/orai2/101487226 [ORAI1] is linked to Calcium cation (relation type not given).
  sln inhibits atp2a1l group.
  The complex of vdac1 group (vdac1, vdac2, vdac3, 101464912 [VDAC2], zgc:56235) + ppifa/101486638 [PPIF]/101486912 [PPIF] + slc25a4/slc25a5/si:dkey-251i10.1 is linked to Calcium cation (relation type not given).
  tnnc1a group (tnnc1a, tnnc2.2, tnnc2.1, 101470489 [TNNC1]) is linked to Calcium cation (relation type not given).
  cacna1c group (cacna1c, cacna1db, cacna1da, cacna1fa, cacna1fb, cacna1s) is linked to Calcium cation (relation type not given).
  cacna1c group activates ryr1b group (ryr1b, ryr2b, ryr2a, ryr3, 101476569 [RYR1], 101476662 [RYR3]).
  ryr1b group is linked to Calcium cation (relation type not given).
  cacna1aa group (cacna1aa, cacna1ab, cacna1bb, cacna1ba, cacna1eb, cacna1ea) is linked to Calcium cation (relation type not given).
  cacna1g group (cacna1g, cacna1ha, 101464297 [CACNA1I], 101477663 [CACNA1I]) is linked to Calcium cation (relation type not given).
  chrna11 group (chrna11, chrna7a, grin1b, grin1a, grin2aa, grin2bb, grin2ba, grin2ca, grin2da, grin2db, grin3a, grin3bb, grin3ba, p2rx1, p2rx2, p2rx3b, p2rx3a, p2rx4b, p2rx5, p2rx7, 101470163 [CHRNA7], 101470212 [CHRNA7], 101471534 [CHRNA7], 101476072 [CHRNA7], 101467299 [GRIN2C], 101482192 [P2RX5]) is linked to Calcium cation (relation type not given).
  101468370 [HRC] binds 101487136 [TRDN].
  101468370 [HRC] binds atp2a1l group.
  phkg1 group (phkg1, phkg2, phka1a, phkb, phka2) binds calm1b group (calm1b, calm3a, calml4b, calml4a, calm2a, calm1a, 101468175 [CALM]).
  calm1b group activates mylk4b group (mylk4b, mylk5, mylka, mylk4a, 101471112 [MYLK]), pde1a/pde1cb/pde1b and adcy3a group (adcy1a, adcy3a, adcy8, 101470179 [ADCY1], 101471325 [ADCY3], 101468839 [ADCY8], si:dkey-206f10.1).
  calm1b group is linked to Calcium cation (relation type not given).
  calm1b group binds nos1.
  ppp3ca group (ppp3ca, ppp3cb, ppp3ccb, ppp3cca, ppp3r1b, ppp3r1a) binds calm1b group.
  ppp3ca group activates nfatc1 group (nfatc1, nfatc2b, nfatc2a, nfatc3a, nfatc3b, nfatc4, 101485322 [NFATC1]) and tfeb by dephosphorylation.
  camk1db group (camk1db, camk1a, camk1gb, camk1b, camk1da, camk2d2, camk2b2, camk2b1, camk2a, camk2g2, 101475130 [CAMK1], 101472930 [CAMK2], 101474026 [CAMK2], 112429915 [CAMK2], si:ch73-60h1.1) binds calm1b group.
  egf group (egf, tgfa, pdgfab, pdgfaa, pdgfba, pdgfc, pdgfd, fgf1a, fgf1, fgf2, fgf10, fgf10a, fgf22, fgf16, fgf18a, fgf6, fgf8b, fgf8a, fgf7, fgf20b, fgf5, fgf20a, fgf24, fgf3, fgf4, fgf17, fgf19, fgf21, fgf23, vegfba, vegfab, vegfc, vegfd, ngfb, ngfa, hgfb, mst1, gdnfb, gdnfa, 112432818 [PDGFA], 101472197 [FGF], 101478942 [FGF], 101486579 [VEGFC_D], 101486965 [HGF]) activates egfra group (egfra, erbb2, erbb3b, erbb4, erbb4b, pdgfra, pdgfrb, fgfr1a, fgfr2, fgfr3, fgfr4, kdrl, flt1, flt4, kdr, ntrk1, ntrk2a, ntrk2b, ntrk3b, met, mst1rb, mst1ra, ret, 101477281 [EGFR], 101469990 [ERBB3], 101466822 [PDGFRB], 101470033 [FGFR1], si:ch211-167j9.5, 101471879 [NTRK3], 112434355 [RET]).
  egfra group activates plcg1/plcg2/101473405 [PLCG1].
  plcg1/plcg2/101473405 [PLCG1] is linked to itpr1b group via D-myo-Inositol 1,4,5-trisphosphate.
  plcg1/plcg2/101473405 [PLCG1] is linked to prkcaa group via Diacylglycerol.
  f2r group (f2r, chrm2a, chrm3a, adra1ab, adra1aa, adra1d, hrh1, htr2cl1, htr2aa, htr2b, agtr1b, grpr, cckar, cckbrb, cxcr4b, ednraa, ednrba, ednrbb, tacr1a, tacr2, tacr3a, tacr3l, avpr1aa, oxtra, lhcgr, ptger1a, ptger3, ptgfr, tbxa2r, trhra, trhrb, cysltr1, cysltr3, grm1b, grm1a, grm5a, 101482656 [F2R], 101482965 [F2R], 101483533 [F2R], 101485595 [F2R], 101469423 [BDKRB2], 101486448 [BDKRB2], 101486926 [BDKRB2], 101487206 [BDKRB2], 101469188 [CHRM2], 101485219 [ADRA1B], 101485649 [ADRA1B], 112436094 [HTR2], 101471274 [GRPR], 101466528 [CCKAR], 101476935 [CXCR4], 101471769 [EDNRA], 101481778 [EDNRB], 112433207 [NTSR1], 101485029 [AVPR1A], 101473361 [PTGER1], 101467821 [PTAFR], 101468134 [PTAFR], 101470550 [PTAFR], 112436600 [PTAFR], 101465378 [TRHR], 101467388 [LTB4R2]) activates gna11b group (gna11b, 101473803 [GNAQ], 101475922 [GNAQ], 101483097 [GNA11], 101473508 [GNA14], 101476410 [GNA14], 112429710 [GNA14], 101482615 [GNA15]).
  gna11b group activates plcb4b group (plcb4b, plcb1l, plcb3, plcb2, 101478971 [PLCB]).
  plcb4b group is linked to itpr1b group via D-myo-Inositol 1,4,5-trisphosphate.
  plcb4b group is linked to prkcaa group via Diacylglycerol.
  101471379 [TRAV]/101476884 [TRBV]/101485117 [TRBV] activates plcg1/plcg2/101473405 [PLCG1].
  101465001 [IGH]/101470821 [IGH]/111500991 [IGH] activates plcg1/plcg2/101473405 [PLCG1].
  plce1 is linked to itpr1b group via D-myo-Inositol 1,4,5-trisphosphate.
  plce1 is linked to prkcaa group via Diacylglycerol.
  plce1 is linked to 3',5'-Cyclic AMP (relation type not given).
  casq1a group (casq1a, casq1b, casq2, 101486104 [CASQ2]) binds the complex of 101487136 [TRDN] + asph group (asph, unm_hu7910, 112432813 [ASPH], 112433101 [ASPH]) + ryr1b group.
  ptk2bb/101466145 [PTK2B] is linked to Calcium cation (relation type not given).
  101478770 [CD38]/101479062 [CD38]/101479335 [CD38] is linked to ryr1b group via Cyclic ADP-ribose.
  101478770 [CD38]/101479062 [CD38]/101479335 [CD38] is linked to ATP and NADH (relation type not given).
  101478770 [CD38]/101479062 [CD38]/101479335 [CD38] is linked to tpcn1/tpcn2 via Nicotinic acid adenine dinucleotide phosphate.
  tpcn1/tpcn2 is linked to Calcium cation (relation type not given).
  sphk1/sphk2/101483399 [SPHK] is linked to Sphingosine 1-phosphate (relation type not given).
  1-Phosphatidyl-1D-myo-inositol 3,5-bisphosphate is linked to tpcn1/tpcn2 and mcoln1b group (mcoln1b, mcoln1a, mcoln2, mcoln3a, mcoln3b) (relation type not given).
  mcoln1b group is linked to Calcium cation (relation type not given).
  itpka/itpkcb/itpkb is linked to Calcium cation (relation type not given).

[Genes]
  flt4 (101463681): vascular endothelial growth factor receptor 3 [K05097; EC 2.7.10.1]
  p2rx3b (101463859): P2X purinoceptor 3 [K05217]
  101463889: inositol 1,4,5-triphosphate receptor type 1 [K04958]
  chrm2a (101463912): muscarinic acetylcholine receptor M2 [K04130]
  fgfr2 (101463957): fibroblast growth factor receptor 2 isoform X1 [K05093; EC 2.7.10.1]
  prkcaa (101464257): protein kinase C alpha type isoform X1 [K02677; EC 2.7.11.13]
  101464297: voltage-dependent calcium channel T type alpha-1I [K04856]
  grin2ca (101464421): glutamate receptor ionotropic, NMDA 2C [K05211]
  calm1b (101464455): calmodulin [K02183]
  fgf10 (101464481): fibroblast growth factor 10 [K04358]
  si:dkey-251i10.1 (101464643): ADP/ATP translocase 2 [K05863]
  adrb3a (101464662): adrenoceptor beta 3a [K04143]
  atp2b2 (101464682): plasma membrane calcium-transporting ATPase 2 isoform X1 [K05850; EC 7.2.2.10]
  101464825: adenylate cyclase type 2 [K08042; EC 4.6.1.1]
  plcb4b (101464832): 1-phosphatidylinositol 4,5-bisphosphate phosphodiesterase beta-4 isoform X1 [K05858; EC 3.1.4.11]
  101464912: voltage-dependent anion-selective channel protein 2 [K15040]
  htr6 (101464971): 5-hydroxytryptamine receptor 6 [K04162]
  101465001: immunoglobulin gamma-1 heavy chain-like [K06856]
  ryr2b (101465081): ryanodine receptor 2 [K04962]
  ppp3ca (101465092): serine/threonine-protein phosphatase 2B catalytic subunit alpha isoform isoform X4 [K04348; EC 3.1.3.16]
  erbb3b (101465105): receptor tyrosine-protein kinase erbB-3 isoform X2 [K05084; EC 2.7.10.1]
  101465378: thyrotropin-releasing hormone receptor [K04282]
  grin2bb (101465427): glutamate receptor ionotropic, NMDA 2B [K05210]
  prkcbb (101465488): protein kinase C beta type isoform X1 [K19662; EC 2.7.11.13]
  chrm3a (101465548): muscarinic acetylcholine receptor M3 [K04131]
  met (101465566): hepatocyte growth factor receptor isoform X1 [K05099; EC 2.7.10.1]
  ppp3r1b (101465581): serine/threonine-protein phosphatase 2B regulatory subunit [K06268]
  tacr2 (101465590): substance-K receptor [K04223]
  adcy8 (101465620): adenylate cyclase type 8 isoform X1 [K08048; EC 4.6.1.1]
  stim1a (101465674): stromal interaction molecule 1 [K16059]
  plcb1l (101465812): 1-phosphatidylinositol 4,5-bisphosphate phosphodiesterase beta-1 isoform X1 [K05858; EC 3.1.4.11]
  p2rx3a (101466017): P2X purinoceptor 3 [K05217]
  101466145: protein-tyrosine kinase 2-beta [K05871; EC 2.7.10.2]
  pdgfc (101466155): platelet-derived growth factor C [K05450]
  fgf10a (101466278): fibroblast growth factor 5 [K04358]
  adcy1a (101466326): adenylate cyclase type 1 isoform X2 [K08041; EC 4.6.1.1]
  adcy9a (101466373): adenylate cyclase type 9 isoform X1 [K08049; EC 4.6.1.1]
  htr5ab (101466418): 5-hydroxytryptamine receptor 5A [K04161]
  101466528: cholecystokinin receptor-like [K04194]
  camk2d2 (101466566): calcium/calmodulin-dependent protein kinase type II delta 2 chain isoform X1 [K04515; EC 2.7.11.17]
  plcd4b (101466745): 1-phosphatidylinositol 4,5-bisphosphate phosphodiesterase delta-4 [K05857; EC 3.1.4.11]
  101466822: platelet-derived growth factor receptor beta [K05089; EC 2.7.10.1]
  mst1rb (101466878): macrophage-stimulating protein receptor isoform X1 [K05100; EC 2.7.10.1]
  itpr2 (101466928): inositol 1,4,5-trisphosphate receptor type 2 [K04959]
  slc8a2b (101467086): sodium/calcium exchanger 2 [K05849]
  nfatc4 (101467101): nuclear factor of activated T-cells, cytoplasmic 4 [K17334]
  ntrk2a (101467169): BDNF/NT-3 growth factors receptor isoform X1 [K04360; EC 2.7.10.1]
  chrna11 (101467181): nicotinic acetylcholine receptor alpha-7 [K04809]
  101467299: glutamate receptor ionotropic, NMDA 2C [K05211]
  casq1a (101467330): calsequestrin 1 [K23468]
  101467388: leukotriene B4 receptor 1 [K04297]
  lhcgr (101467798): lutropin-choriogonadotropic hormone receptor [K04248]
  slc8a4a (101467805): sodium/calcium exchanger 1 [K05849]
  101467821: platelet-activating factor receptor-like [K04279]
  101467861: guanine nucleotide-binding protein G(s) subunit alpha [K04632]
  fgf22 (101467905): fibroblast growth factor 22 [K04358]
  erbb4 (101467929): receptor tyrosine-protein kinase erbB-4 isoform X3 [K05085; EC 2.7.10.1]
  grm1b (101467938): metabotropic glutamate receptor 1 isoform X1 [K04603]
  vegfba (101467969): vascular endothelial growth factor B isoform X1 [K05448]
  101468079: 1-phosphatidylinositol 4,5-bisphosphate phosphodiesterase delta-3-A [K05857; EC 3.1.4.11]
  101468134: platelet-activating factor receptor [K04279]
  101468175: LOW QUALITY PROTEIN: calmodulin-like protein 6 [K02183]
  ednraa (101468288): endothelin-1 receptor [K04197]
  101468370: sarcoplasmic reticulum histidine-rich calcium-binding protein [K23450]
  ppp3cb (101468521): serine/threonine-protein phosphatase 2B catalytic subunit alpha isoform isoform X1 [K04348; EC 3.1.3.16]
  101468556: D(1)-like dopamine receptor [K05840]
  ngfb (101468558): nerve growth factor, beta [K02582]
  adora2b (101468592): adenosine receptor A2b [K04267]
  vdac1 (101468605): voltage-dependent anion-selective channel protein 1 [K05862]
  calm3a (101468630): calmodulin-3 [K02183]
  adcy3a (101468640): adenylate cyclase type 3 [K08043; EC 4.6.1.1]
  tbxa2r (101468725): thromboxane A2 receptor isoform X1 [K04264]
  fgf1a (101468745): putative fibroblast growth factor 1 isoform X1 [K18496]
  calml4b (101468777): calmodulin-like protein 4 isoform X1 [K02183]
  101468839: adenylate cyclase type 8 isoform X1 [K08048; EC 4.6.1.1]
  ptger3 (101469118): prostaglandin E2 receptor EP3 subtype [K04260]
  p2rx1 (101469120): P2X purinoceptor 1 isoform X1 [K05215]
  cysltr1 (101469127): cysteinyl leukotriene receptor 1 [K04322]
  101469188: muscarinic acetylcholine receptor M2 [K04130]
  nfatc3a (101469216): nuclear factor of activated T-cells, cytoplasmic 3 isoform X2 [K17333]
  101469423: B2 bradykinin receptor-like [K03916]
  tacr3a (101469465): neuromedin-K receptor [K04224]
  grin1b (101469542): glutamate receptor ionotropic, NMDA 1 [K05208]
  mst1ra (101469724): macrophage-stimulating protein receptor isoform X1 [K05100; EC 2.7.10.1]
  101469784: 1-phosphatidylinositol 4,5-bisphosphate phosphodiesterase delta-1 isoform X1 [K05857; EC 3.1.4.11]
  pde1a (101469790): calcium/calmodulin-dependent 3',5'-cyclic nucleotide phosphodiesterase 1A [K13755; EC 3.1.4.17]
  phkg1 (101469795): phosphorylase b kinase gamma catalytic chain, skeletal muscle/heart isoform isoform X2 [K00871; EC 2.7.11.19]
  ptk2bb (101469888): protein-tyrosine kinase 2-beta [K05871; EC 2.7.10.2]
  fgfr1a (101469987): fibroblast growth factor receptor 1-A isoform X3 [K04362; EC 2.7.10.1]
  101469990: receptor tyrosine-protein kinase erbB-3 isoform X1 [K05084; EC 2.7.10.1]
  101470033: fibroblast growth factor receptor 1-A isoform X1 [K04362; EC 2.7.10.1]
  sln (101470078): sarcolipin [K22642]
  orai2 (101470107): calcium release-activated calcium channel protein 2 [K16057]
  101470163: nicotinic acetylcholine receptor alpha-7 [K04809]
  101470179: adenylate cyclase type 1 isoform X1 [K08041; EC 4.6.1.1]
  101470212: nicotinic acetylcholine receptor alpha-7 [K04809]
  ppp3ccb (101470341): serine/threonine-protein phosphatase 2B catalytic subunit gamma isoform isoform X1 [K04348; EC 3.1.3.16]
  htr2cl1 (101470351): 5-hydroxytryptamine receptor 2A [K04157]
  itpr1b (101470371): inositol 1,4,5-triphosphate receptor type 1 [K04958]
  prkacaa (101470440): protein kinase, cAMP-dependent, catalytic, alpha, a isoform X1 [K04345; EC 2.7.11.11]
  101470489: troponin C, slow skeletal and cardiac muscles [K05865]
  hgfb (101470516): hepatocyte growth factor [K05460]
  101470550: platelet-activating factor receptor-like [K04279]
  plcg1 (101470576): 1-phosphatidylinositol 4,5-bisphosphate phosphodiesterase gamma-1 [K01116; EC 3.1.4.11]
  asph (101470710): fibrous sheath CABYR-binding protein [K00476; EC 1.14.11.16]
  calml4a (101470729): calmodulin-like protein 4 [K02183]
  101470821: uncharacterized protein LOC101470821 [K06856]
  nfatc3b (101470988): nuclear factor of activated T-cells, cytoplasmic 3 [K17333]
  101471112: myosin light chain kinase, smooth muscle [K00907; EC 2.7.11.18]
  p2rx5 (101471200): P2X purinoceptor 5 [K05219]
  101471274: gastrin-releasing peptide receptor [K04169]
  101471325: adenylate cyclase 3 [K08043; EC 4.6.1.1]
  101471379: T cell receptor alpha chain V region [K10784]
  chrna7a (101471490): nicotinic acetylcholine receptor alpha-7 [K04809]
  ntrk3b (101471509): NT-3 growth factor receptor isoform X1 [K05101; EC 2.7.10.1]
  101471534: nicotinic acetylcholine receptor alpha-7 [K04809]
  gdnfb (101471543): glial cell derived neurotrophic factor [K05452]
  fgf16 (101471616): fibroblast growth factor 16 [K04358]
  grin3bb (101471692): glutamate receptor ionotropic, NMDA 3B isoform X1 [K05214]
  pdgfra (101471693): platelet-derived growth factor receptor alpha [K04363; EC 2.7.10.1]
  101471769: endothelin receptor type B [K04197]
  101471879: NT-3 growth factor receptor [K05101; EC 2.7.10.1]
  slc8a3 (101471906): sodium/calcium exchanger 3 isoform X1 [K05849]
  tnnc2.2 (101471916): troponin C, skeletal muscle [K12042]
  cacna1c (101471946): voltage-dependent L-type calcium channel subunit alpha-1C isoform X1 [K04850]
  mylk4b (101471947): myosin light chain kinase 2, skeletal/cardiac muscle isoform X1 [K00907; EC 2.7.11.18]
  adcy2a (101472004): adenylate cyclase type 2 isoform X1 [K08042; EC 4.6.1.1]
  vegfab (101472090): vascular endothelial growth factor A isoform X1 [K05448]
  tnnc2.1 (101472191): troponin C, skeletal muscle [K12042]
  101472197: fibroblast growth factor 4-like [K04358]
  pde1cb (101472500): calcium/calmodulin-dependent 3',5'-cyclic nucleotide phosphodiesterase 1A isoform X1 [K13755; EC 3.1.4.17]
  htr7 (101472521): 5-hydroxytryptamine receptor 7 [K04163]
  vdac2 (101472641): voltage-dependent anion-selective channel protein 2 [K15040]
  tnnc1a (101472796): troponin C, slow skeletal and cardiac muscles [K05865]
  cacna1fa (101472797): voltage-dependent calcium channel L type alpha-1F [K04853]
  kdr (101472847): vascular endothelial growth factor receptor 2 isoform X1 [K05098; EC 2.7.10.1]
  101472930: LOW QUALITY PROTEIN: calcium/calmodulin-dependent protein kinase type II subunit delta [K04515; EC 2.7.11.17]
  orai1b (101472961): calcium release-activated calcium channel protein 1 [K16056]
  avpr1aa (101472972): arginine vasopressin receptor 1Aa isoform X1 [K04226]
  mcoln3a (101473080): mucolipin 3 [K04994]
  vdac3 (101473099): voltage-dependent anion-selective channel protein 2 isoform X1 [K15041]
  101473100: plasma membrane calcium-transporting ATPase 1 isoform X2 [K05850; EC 7.2.2.10]
  sphk1 (101473156): sphingosine kinase 1 [K04718; EC 2.7.1.91]
  tpcn1 (101473190): two pore calcium channel protein 1 isoform X1 [K16896]
  ntrk1 (101473195): high affinity nerve growth factor receptor [K03176; EC 2.7.10.1]
  101473361: prostaglandin E2 receptor EP1 subtype [K04258]
  pdgfd (101473381): platelet-derived growth factor D isoform X1 [K05450]
  101473405: 1-phosphatidylinositol 4,5-bisphosphate phosphodiesterase gamma-1 [K01116; EC 3.1.4.11]
  101473508: guanine nucleotide-binding protein subunit alpha-14 [K04636]
  drd5a (101473590): D(1B) dopamine receptor [K05840]
  camk2b2 (101473593): calcium/calmodulin-dependent protein kinase type II subunit beta isoform X1 [K04515; EC 2.7.11.17]
  htr2aa (101473765): LOW QUALITY PROTEIN: 5-hydroxytryptamine receptor 2A [K04157]
  101473803: guanine nucleotide-binding protein G(q) subunit alpha [K04634]
  prkacba (101473852): protein kinase, cAMP-dependent, catalytic, beta a isoform X1 [K04345; EC 2.7.11.11]
  si:dkey-206f10.1 (101473876): adenylate cyclase type 8 isoform X1 [K08048; EC 4.6.1.1]
  fgf18a (101473889): fibroblast growth factor 18 isoform X1 [K04358]
  fgf6 (101473890): fibroblast growth factor 6 [K04358]
  adra1ab (101473942): alpha-1A adrenergic receptor isoform X3 [K04135]
  plcd1a (101473979): 1-phosphatidylinositol 4,5-bisphosphate phosphodiesterase delta-1 isoform X1 [K05857; EC 3.1.4.11]
  101474026: calcium/calmodulin-dependent protein kinase type II subunit gamma isoform X1 [K04515; EC 2.7.11.17]
  plcb3 (101474135): 1-phosphatidylinositol 4,5-bisphosphate phosphodiesterase beta-3 isoform X1 [K05858; EC 3.1.4.11]
  ryr2a (101474189): ryanodine receptor 2 isoform X2 [K04962]
  101474191: guanine nucleotide-binding protein G(olf) subunit alpha [K04633]
  lhcgr (101474222): lutropin-choriogonadotropic hormone receptor isoform X2 [K04248]
  si:dkey-247m21.3 (101474236): 5-hydroxytryptamine receptor 4 [K04160]
  fgf8b (101474337): fibroblast growth factor 8b [K04358]
  adcy2b (101474342): adenylate cyclase type 2b isoform X1 [K08042; EC 4.6.1.1]
  101474350: LOW QUALITY PROTEIN: D(1)-like dopamine receptor [K05840]
  htr4 (101474761): 5-hydroxytryptamine receptor 4 isoform X1 [K04160]
  grin2da (101474831): glutamate receptor ionotropic, NMDA 2D [K05212]
  cacna1db (101474865): voltage-dependent L-type calcium channel subunit alpha-1D isoform X1 [K04851]
  adrb1 (101474916): beta-1 adrenergic receptor [K04141]
  adora2aa (101475018): adenosine receptor A2a isoform X1 [K04266]
  slc8a2a (101475078): sodium/calcium exchanger 2 isoform X1 [K05849]
  101475130: calcium/calmodulin-dependent protein kinase type 1D [K08794; EC 2.7.11.17]
  fgf8a (101475147): fibroblast growth factor 8 isoform X1 [K04358]
  ednrba (101475204): endothelin receptor type B [K04198]
  adra1aa (101475209): alpha-1A adrenergic receptor [K04135]
  mcoln1b (101475291): mucolipin 1 [K04992]
  itpka (101475297): inositol-trisphosphate 3-kinase A [K00911; EC 2.7.1.127]
  ret (101475370): proto-oncogene tyrosine-protein kinase receptor Ret isoform X1 [K05126; EC 2.7.10.1]
  tfeb (101475416): transcription factor EB isoform X1 [K15590]
  camk2b1 (101475499): calcium/calmodulin-dependent protein kinase type II subunit beta isoform X5 [K04515; EC 2.7.11.17]
  grin2ba (101475595): glutamate receptor ionotropic, NMDA 2B [K05210]
  fgf7 (101475610): fibroblast growth factor 7 isoform X1 [K04358]
  nfatc2b (101475633): nuclear factor of activated T-cells, cytoplasmic 2 [K17332]
  grin1a (101475684): glutamate receptor ionotropic, NMDA 1 [K05208]
  calm2a (101475860): calmodulin-2 [K02183]
  101475922: guanine nucleotide-binding protein G(q) subunit alpha [K04634]
  plcb2 (101475994): 1-phosphatidylinositol 4,5-bisphosphate phosphodiesterase beta-2 [K05858; EC 3.1.4.11]
  101476072: nicotinic acetylcholine receptor alpha-7 [K04809]
  camk1db (101476093): calcium/calmodulin-dependent protein kinase type 1D [K08794; EC 2.7.11.17]
  101476410: guanine nucleotide-binding protein subunit alpha-14 [K04636]
  fgfr3 (101476450): fibroblast growth factor receptor 3 isoform X1 [K05094; EC 2.7.10.1]
  101476569: ryanodine receptor 1 [K04961]
  atp2a1l (101476618): sarcoplasmic/endoplasmic reticulum calcium ATPase 1 isoform X1 [K05853; EC 7.2.2.10]
  101476662: ryanodine receptor 3 [K04963]
  atp2a2a (101476777): sarcoplasmic/endoplasmic reticulum calcium ATPase 2 isoform X1 [K05853; EC 7.2.2.10]
  hrh2a (101476785): histamine H2 receptor-like isoform X1 [K04150]
  101476884: T-cell receptor beta chain V region [K10785]
  cxcr4b (101476920): C-X-C chemokine receptor type 4 [K04189]
  101476935: C-X-C chemokine receptor type 4 isoform X1 [K04189]
  p2rx2 (101477055): P2X purinoceptor 2 [K05216]
  adcy9b (101477119): adenylate cyclase type 9 [K08049; EC 4.6.1.1]
  vegfc (101477124): vascular endothelial growth factor C isoform X1 [K05449]
  hrh2b (101477198): histamine H2 receptor [K04150]
  phka1a (101477269): phosphorylase kinase alpha/beta subunit [K07190]
  101477281: melanoma receptor tyrosine-protein kinase [K04361; EC 2.7.10.1]
  fgfr4 (101477307): fibroblast growth factor receptor 4 [K05095; EC 2.7.10.1]
  drd1b (101477361): dopamine receptor D1b [K04144]
  plcd3a (101477371): 1-phosphatidylinositol 4,5-bisphosphate phosphodiesterase delta-3-A isoform X1 [K05857; EC 3.1.4.11]
  mcu (101477384): calcium uniporter protein, mitochondrial isoform X1 [K20858]
  101477486: stromal interaction molecule 1 [K16059]
  mcoln1a (101477595): mucolipin 1 [K04992]
  101477663: voltage-dependent calcium channel T type alpha-1I [K04856]
  ntrk2b (101477733): BDNF/NT-3 growth factors receptor isoform X1 [K04360; EC 2.7.10.1]
  mylk5 (101477846): myosin light chain kinase, smooth muscle isoform X2 [K00907; EC 2.7.11.18]
  ptger1a (101477875): prostaglandin E2 receptor EP1 subtype [K04258]
  camk1a (101477929): calcium/calmodulin-dependent protein kinase type 1 [K08794; EC 2.7.11.17]
  101478005: protein kinase C beta type isoform X1 [K19662; EC 2.7.11.13]
  ednrbb (101478236): endothelin receptor type B-like [K04198]
  ppp3ca (101478346): serine/threonine-protein phosphatase 2B catalytic subunit alpha isoform isoform X1 [K04348; EC 3.1.3.16]
  fgf20b (101478433): fibroblast growth factor 20 [K04358]
  mcoln2 (101478611): mucolipin-2 [K04993]
  f2r (101478639): proteinase-activated receptor 1 [K03914]
  kdrl (101478748): vascular endothelial growth factor receptor kdr-like [K05096; EC 2.7.10.1]
  101478770: ADP-ribosyl cyclase/cyclic ADP-ribose hydrolase 1 [K01242; EC 3.2.2.6, 2.4.99.20]
  erbb4b (101478875): receptor tyrosine-protein kinase erbB-4 [K05085; EC 2.7.10.1]
  101478942: fibroblast growth factor 6 [K04358]
  101478971: 1-phosphatidylinositol 4,5-bisphosphate phosphodiesterase beta-1 [K05858; EC 3.1.4.11]
  htr7c (101478984): 5-hydroxytryptamine receptor 7 [K04163]
  camk1gb (101478990): calcium/calmodulin-dependent protein kinase type 1D [K08794; EC 2.7.11.17]
  zgc:56235 (101479017): voltage-dependent anion-selective channel protein 2 isoform X2 [K15041]
  101479062: ADP-ribosyl cyclase/cyclic ADP-ribose hydrolase 1 isoform X1 [K01242; EC 3.2.2.6, 2.4.99.20]
  atp2a2b (101479173): sarcoplasmic/endoplasmic reticulum calcium ATPase 2 [K05853; EC 7.2.2.10]
  fgf23 (101479227): fibroblast growth factor 23 [K22428]
  atp2b1a (101479313): plasma membrane calcium-transporting ATPase 1 isoform X1 [K05850; EC 7.2.2.10]
  101479335: ADP-ribosyl cyclase/cyclic ADP-ribose hydrolase 1 [K01242; EC 3.2.2.6, 2.4.99.20]
  ptgfr (101479350): prostaglandin F2-alpha receptor [K04262]
  camk2a (101479352): calcium/calmodulin-dependent protein kinase type II subunit alpha [K04515; EC 2.7.11.17]
  plcg2 (101479429): 1-phosphatidylinositol 4,5-bisphosphate phosphodiesterase gamma-2 [K05859; EC 3.1.4.11]
  flt1 (101479515): vascular endothelial growth factor receptor 1 isoform X1 [K05096; EC 2.7.10.1]
  ppifa (101479536): peptidyl-prolyl cis-trans isomerase A [K09565; EC 5.2.1.8]
  casq2 (101479636): calsequestrin 2 [K23445]
  trhra (101479671): thyrotropin-releasing hormone receptor [K04282]
  cacna1g (101479737): voltage-dependent T-type calcium channel subunit alpha-1G isoform X1 [K04854]
  nfatc1 (101479784): nuclear factor of activated T-cells, cytoplasmic 1 isoform X1 [K04446]
  fgf5 (101479827): fibroblast growth factor 5 [K04358]
  vegfd (101479861): vascular endothelial growth factor D [K05449]
  mylka (101479888): myosin light chain kinase, smooth muscle isoform X3 [K00907; EC 2.7.11.18]
  cacna1s (101479917): voltage-dependent L-type calcium channel subunit alpha-1S isoform X1 [K04857]
  htr2b (101479925): 5-hydroxytryptamine receptor 2B isoform X1 [K04157]
  grin3a (101479926): glutamate receptor ionotropic, NMDA 3A [K05213]
  si:ch211-167j9.5 (101480030): tyrosine kinase receptor Cad96Ca [K04362; EC 2.7.10.1]
  adora2ab (101480031): adenosine receptor A2a [K04266]
  plce1 (101480055): 1-phosphatidylinositol 4,5-bisphosphate phosphodiesterase epsilon-1 isoform X1 [K05860; EC 3.1.4.11]
  cacna1fb (101480057): voltage-dependent calcium channel L type alpha-1F [K04853]
  fgf20a (101480132): fibroblast growth factor 20 [K04358]
  mylk4a (101480150): myosin light chain kinase 3 isoform X2 [K00907; EC 2.7.11.18]
  cacna1aa (101480217): voltage-dependent calcium channel P/Q type alpha-1A [K04344]
  cckar (101480236): cholecystokinin receptor type A [K04194]
  adcy7 (101480238): adenylate cyclase type 7 isoform X1 [K08047; EC 4.6.1.1]
  camk2g2 (101480272): calcium/calmodulin-dependent protein kinase type II subunit gamma isoform X1 [K04515; EC 2.7.11.17]
  agtr1b (101480357): type-1 angiotensin II receptor [K04166]
  grm5a (101480374): metabotropic glutamate receptor 5-like [K04604]
  tacr3l (101480479): neuromedin-K receptor [K04224]
  unm_hu7910 (101480497): calponin homology domain-containing protein DDB_G0272472 isoform X1 [K00476; EC 1.14.11.16]
  cacna1bb (101480715): voltage-dependent calcium channel N type alpha-1B [K04849]
  camk1b (101480928): calcium/calmodulin-dependent protein kinase type 1 isoform X1 [K08794; EC 2.7.11.17]
  stim2b (101480999): stromal interaction molecule 2 [K18196]
  cysltr3 (101481047): cysteinyl leukotriene receptor 1 [K04322]
  gnas (101481065): GNAS complex locus [K04632]
  grin2db (101481152): glutamate receptor ionotropic, NMDA 2D [K05212]
  fgf24 (101481167): fibroblast growth factor 18 isoform X1 [K04358]
  itpr3 (101481255): inositol 1,4,5-trisphosphate receptor type 3 isoform X1 [K04960]
  nfatc2a (101481288): nuclear factor of activated T-cells, cytoplasmic 2 isoform X1 [K17332]
  101481307: D(1) dopamine receptor-like [K04144]
  prkcg (101481445): protein kinase C alpha type-like [K19663; EC 2.7.11.13]
  drd1a (101481493): D(1) dopamine receptor [K04144]
  fgf1 (101481636): fibroblast growth factor 1 isoform X1 [K18496]
  101481778: endothelin receptor type B [K04198]
  calm1a (101482160): calmodulin [K02183]
  101482192: P2X purinoceptor 5 [K05219]
  slc8a1b (101482436): sodium/calcium exchanger 1 isoform X1 [K05849]
  prkacbb (101482575): protein kinase, cAMP-dependent, catalytic, beta b [K04345; EC 2.7.11.11]
  pde1b (101482591): calcium/calmodulin-dependent 3',5'-cyclic nucleotide phosphodiesterase 1B isoform X1 [K13755; EC 3.1.4.17]
  101482615: guanine nucleotide-binding protein subunit alpha-15 [K04637]
  101482656: proteinase-activated receptor 1 [K03914]
  erbb2 (101482712): receptor tyrosine-protein kinase erbB-2 isoform X1 [K05083; EC 2.7.10.1]
  p2rx7 (101482732): P2X purinoceptor 7 [K05220]
  itpkcb (101482768): inositol-trisphosphate 3-kinase C [K00911; EC 2.7.1.127]
  slc25a4 (101482797): ADP/ATP translocase 1 [K05863]
  prkacab (101482847): cAMP-dependent protein kinase catalytic subunit alpha [K04345; EC 2.7.11.11]
  gna11b (101482854): guanine nucleotide-binding protein subunit alpha-11b isoform X1 [K04634]
  sphk2 (101482860): sphingosine kinase 2 [K04718; EC 2.7.1.91]
  gnal (101482928): guanine nucleotide-binding protein G(olf) subunit alpha isoform X1 [K04633]
  gdnfa (101482940): glial cell line-derived neurotrophic factor [K05452]
  101482965: proteinase-activated receptor 1 [K03914]
  101483097: guanine nucleotide-binding protein subunit alpha-11 [K04635]
  si:dkey-28b4.8 (101483122): sarcoplasmic/endoplasmic reticulum calcium ATPase 2 [K05853; EC 7.2.2.10]
  grm1a (101483242): metabotropic glutamate receptor 1 isoform X1 [K04603]
  phkb (101483320): phosphorylase b kinase regulatory subunit beta isoform X1 [K07190]
  p2rx4b (101483332): P2X purinoceptor 4 [K05218]
  101483399: sphingosine kinase 1 [K04718; EC 2.7.1.91]
  atp2a3 (101483402): sarcoplasmic/endoplasmic reticulum calcium ATPase 3 isoform X1 [K05853; EC 7.2.2.10]
  mcoln3b (101483405): mucolipin-3 isoform X1 [K04994]
  fgf2 (101483487): fibroblast growth factor 2 [K18497]
  egfra (101483528): epidermal growth factor receptor [K04361; EC 2.7.10.1]
  101483533: proteinase-activated receptor 1 [K03914]
  slc8a4b (101483574): sodium/calcium exchanger 3 [K05849]
  casq1b (101483608): calsequestrin 1 [K23468]
  trhrb (101483748): thyrotropin-releasing hormone receptor b [K04282]
  oxtra (101483844): oxytocin receptor [K04229]
  hrh1 (101483859): histamine H1 receptor [K04149]
  tacr1a (101483914): substance-P receptor isoform X1 [K04222]
  atp2a1 (101484155): sarcoplasmic/endoplasmic reticulum calcium ATPase 1 isoform X1 [K05853; EC 7.2.2.10]
  grin3ba (101484174): glutamate receptor ionotropic, NMDA 3B [K05214]
  cckbrb (101484406): cholecystokinin receptor [K04194]
  fgf19 (101484510): fibroblast growth factor 19 [K22603]
  atp2b3b (101484596): plasma membrane calcium-transporting ATPase 3 isoform X1 [K05850; EC 7.2.2.10]
  itpkb (101484637): inositol-trisphosphate 3-kinase B [K00911; EC 2.7.1.127]
  phka2 (101484644): phosphorylase b kinase regulatory subunit alpha, liver isoform isoform X1 [K07190]
  pdgfrb (101484671): platelet-derived growth factor receptor beta [K05089; EC 2.7.10.1]
  fgf3 (101484789): fibroblast growth factor 3 [K04358]
  cacna1ab (101484868): voltage-dependent P/Q-type calcium channel subunit alpha-1A isoform X1 [K04344]
  101484996: plasma membrane calcium-transporting ATPase 1 [K05850; EC 7.2.2.10]
  101485029: arg8-vasotocin receptor [K04226]
  grpr (101485032): gastrin-releasing peptide receptor-like [K04169]
  101485117: T-cell receptor beta chain V region [K10785]
  101485219: alpha-1A adrenergic receptor [K04136]
  fgf21 (101485258): fibroblast growth factor 21 [K22429]
  101485322: nuclear factor of activated T-cells, cytoplasmic 1 isoform X1 [K04446]
  mst1 (101485429): hepatocyte growth factor-like protein [K23441]
  pln2 (101485533): cardiac phospholamban [K05852]
  cacna1ha (101485565): voltage-dependent calcium channel T type alpha-1H [K04855]
  cacna1eb (101485592): voltage-dependent calcium channel R type alpha-1E [K04852]
  101485595: proteinase-activated receptor 1-like [K03914]
  cacna1da (101485620): voltage-dependent calcium channel L type alpha-1D [K04851]
  101485649: alpha-1A adrenergic receptor-like [K04136]
  nos1 (101485683): nitric oxide synthase 1 [K13240; EC 1.14.13.39]
  phkg2 (101485765): phosphorylase b kinase gamma catalytic chain, liver/testis isoform [K00871; EC 2.7.11.19]
  chrm5b (101485814): muscarinic acetylcholine receptor M5 [K04133]
  grin2aa (101485837): glutamate receptor ionotropic, NMDA 2A [K05209]
  101486104: calsequestrin 2 [K23445]
  fgf4 (101486215): fibroblast growth factor 4 [K04358]
  ppp3cca (101486266): serine/threonine-protein phosphatase 2B catalytic subunit alpha isoform isoform X1 [K04348; EC 3.1.3.16]
  cacna1ba (101486272): voltage-dependent calcium channel N type alpha-1B [K04849]
  ngfa (101486340): nerve growth factor, beta [K02582]
  101486448: B2 bradykinin receptor [K03916]
  tpcn2 (101486560): two pore calcium channel protein 2 [K14077]
  101486579: vascular endothelial growth factor C/D [K05449]
  ryr3 (101486597): ryanodine receptor 3 isoform X1 [K04963]
  101486638: peptidyl-prolyl cis-trans isomerase A [K09565; EC 5.2.1.8]
  pdgfab (101486813): platelet-derived growth factor subunit A [K04359]
  pdgfaa (101486854): platelet-derived growth factor subunit A [K04359]
  101486912: peptidyl-prolyl cis-trans isomerase A [K09565; EC 5.2.1.8]
  101486926: B2 bradykinin receptor [K03916]
  101486965: hepatocyte growth factor isoform X1 [K05460]
  tgfa (101486967): protransforming growth factor alpha isoform X1 [K08774]
  egf (101487082): pro-epidermal growth factor [K04357]
  prkcab (101487097): protein kinase C alpha type isoform X1 [K02677; EC 2.7.11.13]
  ryr1b (101487104): ryanodine receptor 1 [K04961]
  101487136: triadin [K23449]
  101487206: B2 bradykinin receptor [K03916]
  101487226: calcium release-activated calcium channel protein 1 [K16056]
  ppp3r1a (101487274): calcineurin subunit B type 1 isoform X1 [K06268]
  adra1d (101487374): alpha-1A adrenergic receptor [K04137]
  adrb2a (101487412): adrenoceptor beta 2, surface a [K04142]
  101487495: sodium/calcium exchanger 1 isoform X1 [K05849]
  camk1da (101487616): calcium/calmodulin-dependent protein kinase type 1D [K08794; EC 2.7.11.17]
  cacna1ea (101487658): voltage-dependent R-type calcium channel subunit alpha-1E isoform X2 [K04852]
  pdgfba (101487929): mastermind-like domain-containing protein 1 [K17386]
  fgf17 (101487959): fibroblast growth factor 17 isoform X1 [K04358]
  si:ch73-60h1.1 (101488047): calcium/calmodulin-dependent protein kinase type IV [K05869; EC 2.7.11.17]
  101488105: beta-2 adrenergic receptor [K04142]
  stim2a (101805558): stromal interaction molecule 2 [K18196]
  plcd4a (106674672): 1-phosphatidylinositol 4,5-bisphosphate phosphodiesterase delta-4-like [K05857; EC 3.1.4.11]
  slc25a5 (106676295): ADP/ATP translocase 3 [K05863]
  111500991: Ig heavy chain Mem5-like [K06856]
  112429710: guanine nucleotide-binding protein subunit alpha-14 [K04636]
  112429915: calcium/calmodulin-dependent protein kinase type II delta chain-like isoform X1 [K04515; EC 2.7.11.17]
  112432154: LOW QUALITY PROTEIN: D(1)-like dopamine receptor [K05840]
  112432813: stress response protein NST1-like [K00476; EC 1.14.11.16]
  112432818: platelet-derived growth factor subunit A-like [K04359]
  112433101: aspartyl/asparaginyl beta-hydroxylase-like isoform X1 [K00476; EC 1.14.11.16]
  112433207: neurotensin receptor type 1-like [K04211]
  112434355: LOW QUALITY PROTEIN: proto-oncogene tyrosine-protein kinase receptor Ret-like [K05126; EC 2.7.10.1]
  chrm5a (112434385): muscarinic acetylcholine receptor M5-like [K04133]
  112435262: sarcoplasmic/endoplasmic reticulum calcium ATPase 1-like [K05853; EC 7.2.2.10]
  112436094: 5-hydroxytryptamine receptor 2A-like [K04157]
  112436600: platelet-activating factor receptor-like [K04279]

[Compounds on the reference map, across all species]
ATP; NADH; Calcium cation; Diacylglycerol; 3',5'-Cyclic AMP; D-myo-Inositol 1,4,5-trisphosphate; Sodium cation; Sphingosine 1-phosphate; 1-Phosphatidyl-1D-myo-inositol 3,5-bisphosphate; Cyclic ADP-ribose; Nicotinic acid adenine dinucleotide phosphate

[Related pathways]
  MAPK signaling pathway; Phosphatidylinositol signaling system; Apoptosis
